glutathione-mediated detoxification I in Undaria pinnatifida
Subsystem of phaeogem Undaria pinnatifida, a genome-scale metabolic model of Undaria pinnatifida. It holds 4 reactions and 88 genes.

1. GSHTRAN-RXN
   glutathione + RX => a glutathione-S-conjugate + Halide  (cytosol)
   Genes: (UNPIN0260CG0040) or (UNPIN1399CG0030 and UNPIN0333CG0030 and UNPIN1455CG0020 and UNPIN0333CG0050 and UNPIN1399CG0010 and UNPIN0333CG0090 and UNPIN0893CG0020 and UNPIN0333CG0060 and UNPIN0333CG0040 and UNPIN0893CG0030 and UNPIN0893CG0010 and UNPIN0333CG0020 and UNPIN0131CG0250 and UNPIN1399CG0020) or (UNPIN0390CG0030 and UNPIN0705CG0020 and UNPIN0390CG0010 and UNPIN0705CG0030) or (UNPIN0397CG0040) or (UNPIN0049CG0260) or (UNPIN0050CG0680) or (UNPIN0167CG0120) or (UNPIN0298CG0090) or (UNPIN0179CG0250) or (UNPIN0068CG0420) or (UNPIN0132CG0060) or (UNPIN0082CG0110) or (UNPIN3811CG0010 and UNPIN0224CG0010 and UNPIN0102CG0080 and UNPIN0371CG0030 and UNPIN0359CG0090 and UNPIN3623CG0010 and UNPIN3871CG0010 and UNPIN0776CG0060 and UNPIN1255CG0010 and UNPIN1874CG0010 and UNPIN0570CG0070 and UNPIN0110CG0270 and UNPIN0824CG0040 and UNPIN1225CG0050 and UNPIN1058CG0030 and UNPIN0796CG0020 and UNPIN2017CG0010 and UNPIN0608CG0090 and UNPIN0102CG0150 and UNPIN3713CG0010 and UNPIN1296CG0010 and UNPIN0859CG0030 and UNPIN0115CG0010 and UNPIN0371CG0020 and UNPIN1235CG0010) or (UNPIN0886CG0040) or (UNPIN1528CG0060 and UNPIN2015CG0010) or (UNPIN0052CG0360) or (UNPIN0525CG0020 and UNPIN0922CG0020 and UNPIN0525CG0080 and UNPIN0525CG0030) or (UNPIN1399CG0030 and UNPIN0333CG0030 and UNPIN1455CG0020 and UNPIN0333CG0050 and UNPIN1399CG0010 and UNPIN0333CG0090 and UNPIN0893CG0020 and UNPIN0333CG0040 and UNPIN0893CG0030 and UNPIN0333CG0020 and UNPIN1399CG0020) or (UNPIN1528CG0060) or (UNPIN2027CG0030) or (UNPIN0318CG0180) or (UNPIN2027CG0020) or (UNPIN0131CG0280) or (UNPIN0390CG0010 and UNPIN0705CG0030) or (UNPIN0131CG0280 and UNPIN0131CG0200 and UNPIN0131CG0230 and UNPIN0131CG0260 and UNPIN0131CG0210) or (UNPIN1915CG0010 and UNPIN0859CG0080) or (UNPIN1003CG0030 and UNPIN1458CG0030 and UNPIN1003CG0040) or (UNPIN0333CG0050) or (UNPIN0525CG0020 and UNPIN0525CG0080 and UNPIN0525CG0030) or (UNPIN0390CG0030 and UNPIN0705CG0020) or (UNPIN2027CG0020 and UNPIN0179CG0250) or (UNPIN0280CG0190) or (UNPIN1915CG0010) or (UNPIN0922CG0020) or (UNPIN0131CG0230) or (UNPIN0131CG0210 and UNPIN0131CG0200) or (UNPIN0922CG0020 and UNPIN0525CG0080 and UNPIN0525CG0020 and UNPIN0131CG0200 and UNPIN0131CG0280 and UNPIN0525CG0030 and UNPIN0131CG0230 and UNPIN0318CG0180 and UNPIN0131CG0260 and UNPIN0131CG0210) or (UNPIN0893CG0030 and UNPIN0333CG0020 and UNPIN1455CG0020 and UNPIN0893CG0020) or (UNPIN0131CG0260) or (UNPIN1399CG0030 and UNPIN0333CG0030) or (UNPIN0348CG0070) or (UNPIN0893CG0030 and UNPIN0333CG0020 and UNPIN1455CG0020) or (UNPIN0002CG0280) or (UNPIN0969CG0120 and UNPIN2187CG0020 and UNPIN2315CG0020) or (UNPIN2015CG0010)

2. RXN-6641
   a glutathione-S-conjugate + H2O => an (L-cysteinylglycine)-S-conjugate + L-glutamate  (cytosol)
   Genes: (UNPIN1009CG0030 and UNPIN1365CG0010 and UNPIN2223CG0020 and UNPIN1009CG0040 and UNPIN2223CG0010) or (UNPIN1009CG0030 and UNPIN1365CG0010 and UNPIN2223CG0010) or (UNPIN1009CG0040 and UNPIN2223CG0020) or (UNPIN0024CG0610 and UNPIN0024CG0620)

3. RXN-15124
   2-aminoprop-2-enoate => 2-iminopropanoate  (cytosol)

4. RXN-15127
   2-iminopropanoate + H2O => pyruvate + ammonium  (cytosol)
   Genes: UNPIN0169CG0090